MapMan bin: Vesicle trafficking > post-Golgi trafficking > coat protein recruiting > ARF-GTPase activation > class II ARF-GAP protein
Species: Oryza sativa ssp. indica
Database: MapMan bin assignment (PLAZA 5.0)
Identifier: 22.3.2.3.2
Parent bin: Vesicle trafficking > post-Golgi trafficking > coat protein recruiting > ARF-GTPase activation

Genes assigned to this bin (4):
- OsR498G0305685200.01
- OsR498G0307383000.01
- OsR498G0714583800.01
- OsR498G1019243200.01
